EMBL GEMs Buchnera aphidicola str Ak Acyrthosiphon kondoi: Cell Envelope Biosynthesis
Organism: Buchnera aphidicola str Ak Acyrthosiphon kondoi
82 reactions and 18 genes.
The model file names no subsystems; reactions are grouped by the subsystem or pathway that their identifiers have in BiGG, VMH, KEGG or MetaCyc, so a group may be only a fragment of its pathway.

1. 3-oxoacyl-[acyl-carrier-protein] reductase (n-C4:0), EC 1.1.1.100
   Acetoacetyl-ACP + H+ + Nicotinamide adenine dinucleotide phosphate - reduced <=> (3R)-3-Hydroxyacyl-[acyl-carrier protein] + Nicotinamide adenine dinucleotide phosphate  (cytosol)
   Genes: WP_014499498.1

2. 3-hydroxyacyl-[acyl-carrier-protein] dehydratase (n-C4:0), EC 4.2.1.58
   (3R)-3-Hydroxyacyl-[acyl-carrier protein] => But-2-enoyl-[acyl-carrier protein] + H2O  (cytosol)
   Genes: WP_014499394.1

3. Enoyl-[acyl-carrier-protein] reductase (NADH) (n-C4:0), EC 2.3.1.-
   But-2-enoyl-[acyl-carrier protein] + H+ + Nicotinamide adenine dinucleotide - reduced => Butyryl-ACP (n-C4:0ACP) + Nicotinamide adenine dinucleotide  (cytosol)
   Genes: WP_014499418.1

4. 3-oxoacyl-[acyl-carrier-protein] synthase (n-C6:0), EC 2.3.1.86
   Butyryl-ACP (n-C4:0ACP) + H+ + Malonyl-[acyl-carrier protein] => 3-Oxohexanoyl-[acyl-carrier protein] + Acyl carrier protein + CO2  (cytosol)
   Genes: WP_014499255.1

5. 3-oxoacyl-[acyl-carrier-protein] reductase (n-C6:0), EC 2.3.1.86
   3-Oxohexanoyl-[acyl-carrier protein] + H+ + Nicotinamide adenine dinucleotide phosphate - reduced <=> (R)-3-Hydroxyhexanoyl-[acyl-carrier protein] + Nicotinamide adenine dinucleotide phosphate  (cytosol)
   Genes: WP_014499498.1

6. 3-hydroxyacyl-[acyl-carrier-protein] dehydratase (n-C6:0), EC 4.2.1.59
   (R)-3-Hydroxyhexanoyl-[acyl-carrier protein] => H2O + Trans-Hex-2-enoyl-[acyl-carrier protein]  (cytosol)
   Genes: WP_014499394.1

7. Enoyl-[acyl-carrier-protein] reductase (NADH) (n-C6:0), EC 2.3.1.-
   H+ + Nicotinamide adenine dinucleotide - reduced + Trans-Hex-2-enoyl-[acyl-carrier protein] => Hexanoyl-ACP (n-C6:0ACP) + Nicotinamide adenine dinucleotide  (cytosol)
   Genes: WP_014499418.1

8. 3-oxoacyl-[acyl-carrier-protein] synthase (n-C8:0), EC 2.3.1.86
   H+ + Hexanoyl-ACP (n-C6:0ACP) + Malonyl-[acyl-carrier protein] => 3-Oxooctanoyl-[acyl-carrier protein] + Acyl carrier protein + CO2  (cytosol)
   Genes: WP_014499255.1

9. 3-oxoacyl-[acyl-carrier-protein] reductase (n-C8:0), EC 2.3.1.86
   3-Oxooctanoyl-[acyl-carrier protein] + H+ + Nicotinamide adenine dinucleotide phosphate - reduced <=> (R)-3-Hydroxyoctanoyl-[acyl-carrier protein] + Nicotinamide adenine dinucleotide phosphate  (cytosol)
   Genes: WP_014499498.1

10. 3-hydroxyacyl-[acyl-carrier-protein] dehydratase (n-C8:0), EC 4.2.1.59
   (R)-3-Hydroxyoctanoyl-[acyl-carrier protein] => H2O + Trans-Oct-2-enoyl-[acyl-carrier protein]  (cytosol)
   Genes: WP_014499394.1

11. Enoyl-[acyl-carrier-protein] reductase (NADH) (n-C8:0), EC 2.3.1.-
   H+ + Nicotinamide adenine dinucleotide - reduced + Trans-Oct-2-enoyl-[acyl-carrier protein] => Nicotinamide adenine dinucleotide + Octanoyl-ACP (n-C8:0ACP)  (cytosol)
   Genes: WP_014499418.1

12. 3-oxoacyl-[acyl-carrier-protein] synthase (n-C10:0), EC 2.3.1.86
   H+ + Malonyl-[acyl-carrier protein] + Octanoyl-ACP (n-C8:0ACP) => 3-Oxodecanoyl-[acyl-carrier protein] + Acyl carrier protein + CO2  (cytosol)
   Genes: WP_014499255.1

13. 3-oxoacyl-[acyl-carrier-protein] reductase (n-C10:0), EC 2.3.1.86
   3-Oxodecanoyl-[acyl-carrier protein] + H+ + Nicotinamide adenine dinucleotide phosphate - reduced <=> (R)-3-Hydroxydecanoyl-[acyl-carrier protein] + Nicotinamide adenine dinucleotide phosphate  (cytosol)
   Genes: WP_014499498.1

14. 3-hydroxyacyl-[acyl-carrier-protein] dehydratase (n-C10:0), EC 4.2.1.59
   (R)-3-Hydroxydecanoyl-[acyl-carrier protein] => H2O + Trans-Dec-2-enoyl-[acyl-carrier protein]  (cytosol)
   Genes: WP_014499394.1

15. Enoyl-[acyl-carrier-protein] reductase (NADH) (n-C10:0), EC 2.3.1.-
   H+ + Nicotinamide adenine dinucleotide - reduced + Trans-Dec-2-enoyl-[acyl-carrier protein] => Decanoyl-ACP (n-C10:0ACP) + Nicotinamide adenine dinucleotide  (cytosol)
   Genes: WP_014499418.1

16. 3-oxoacyl-[acyl-carrier-protein] synthase (n-C12:0), EC 2.3.1.86
   Decanoyl-ACP (n-C10:0ACP) + H+ + Malonyl-[acyl-carrier protein] => 3-Oxododecanoyl-[acyl-carrier protein] + Acyl carrier protein + CO2  (cytosol)
   Genes: WP_014499255.1

17. 3-oxoacyl-[acyl-carrier-protein] reductase (n-C12:0), EC 2.3.1.86
   3-Oxododecanoyl-[acyl-carrier protein] + H+ + Nicotinamide adenine dinucleotide phosphate - reduced <=> (R)-3-Hydroxydodecanoyl-[acyl-carrier protein] + Nicotinamide adenine dinucleotide phosphate  (cytosol)
   Genes: WP_014499498.1

18. 3-hydroxyacyl-[acyl-carrier-protein] dehydratase (n-C12:0), EC 4.2.1.59
   (R)-3-Hydroxydodecanoyl-[acyl-carrier protein] => H2O + Trans-Dodec-2-enoyl-[acyl-carrier protein]  (cytosol)
   Genes: WP_014499394.1

19. Enoyl-[acyl-carrier-protein] reductase (NADH) (n-C12:0), EC 2.3.1.-
   H+ + Nicotinamide adenine dinucleotide - reduced + Trans-Dodec-2-enoyl-[acyl-carrier protein] => Dodecanoyl-ACP (n-C12:0ACP) + Nicotinamide adenine dinucleotide  (cytosol)
   Genes: WP_014499418.1

20. 3-oxoacyl-[acyl-carrier-protein] synthase (n-C14:0), EC 2.3.1.86
   Dodecanoyl-ACP (n-C12:0ACP) + H+ + Malonyl-[acyl-carrier protein] => 3-Oxotetradecanoyl-[acyl-carrier protein] + Acyl carrier protein + CO2  (cytosol)
   Genes: WP_014499255.1

21. 3-oxoacyl-[acyl-carrier-protein] reductase (n-C14:0), EC 2.3.1.86
   3-Oxotetradecanoyl-[acyl-carrier protein] + H+ + Nicotinamide adenine dinucleotide phosphate - reduced <=> (R)-3-Hydroxytetradecanoyl-[acyl-carrier protein] + Nicotinamide adenine dinucleotide phosphate  (cytosol)
   Genes: WP_014499498.1

22. 3-hydroxyacyl-[acyl-carrier-protein] dehydratase (n-C14:0), EC 4.2.1.59
   (R)-3-Hydroxytetradecanoyl-[acyl-carrier protein] => H2O + Trans-Tetradec-2-enoyl-[acyl-carrier protein]  (cytosol)
   Genes: WP_014499394.1

23. Enoyl-[acyl-carrier-protein] reductase (NADH) (n-C14:0), EC 2.3.1.-
   H+ + Nicotinamide adenine dinucleotide - reduced + Trans-Tetradec-2-enoyl-[acyl-carrier protein] => Myristoyl-ACP (n-C14:0ACP) + Nicotinamide adenine dinucleotide  (cytosol)
   Genes: WP_014499418.1

24. 3-oxoacyl-[acyl-carrier-protein] synthase (n-C16:0), EC 2.3.1.86
   H+ + Malonyl-[acyl-carrier protein] + Myristoyl-ACP (n-C14:0ACP) => 3-Oxohexadecanoyl-[acyl-carrier protein] + Acyl carrier protein + CO2  (cytosol)
   Genes: WP_014499255.1

25. 3-oxoacyl-[acyl-carrier-protein] reductase (n-C16:0), EC 2.3.1.86
   3-Oxohexadecanoyl-[acyl-carrier protein] + H+ + Nicotinamide adenine dinucleotide phosphate - reduced <=> R-3-hydroxypalmitoyl-[acyl-carrier protein] + Nicotinamide adenine dinucleotide phosphate  (cytosol)
   Genes: WP_014499498.1

26. 3-hydroxyacyl-[acyl-carrier-protein] dehydratase (n-C16:0), EC 4.2.1.59
   R-3-hydroxypalmitoyl-[acyl-carrier protein] => H2O + Trans-Hexadec-2-enoyl-[acyl-carrier protein]  (cytosol)
   Genes: WP_014499394.1

27. Enoyl-[acyl-carrier-protein] reductase (NADH) (n-C16:0), EC 1.3.1.9
   H+ + Nicotinamide adenine dinucleotide - reduced + Trans-Hexadec-2-enoyl-[acyl-carrier protein] => Nicotinamide adenine dinucleotide + Palmitoyl-ACP (n-C16:0ACP)  (cytosol)
   Genes: WP_014499418.1

28. 3-oxoacyl-[acyl-carrier-protein] synthase (n-C18:0), EC 2.3.1.41
   H+ + Malonyl-[acyl-carrier protein] + Palmitoyl-ACP (n-C16:0ACP) => 3-Oxooctadecanoyl-[acyl-carrier protein] + Acyl carrier protein + CO2  (cytosol)
   Genes: WP_014499255.1

29. 3-oxoacyl-[acyl-carrier-protein] reductase (n-C18:0), EC 1.1.1.100
   3-Oxooctadecanoyl-[acyl-carrier protein] + H+ + Nicotinamide adenine dinucleotide phosphate - reduced <=> (R)-3-Hydroxyoctadecanoyl-[acyl-carrier protein] + Nicotinamide adenine dinucleotide phosphate  (cytosol)
   Genes: WP_014499498.1

30. 3-hydroxyacyl-[acyl-carrier-protein] dehydratase (n-C18:0), EC 4.2.1.61
   (R)-3-Hydroxyoctadecanoyl-[acyl-carrier protein] => H2O + Trans-octadec-2-enoyl-[acyl-carrier protein]  (cytosol)
   Genes: WP_014499394.1

31. Enoyl-[acyl-carrier-protein] reductase (NADH) (n-C18:0), EC 1.3.1.9
   H+ + Nicotinamide adenine dinucleotide - reduced + Trans-octadec-2-enoyl-[acyl-carrier protein] => Nicotinamide adenine dinucleotide + Octadecanoyl-ACP (n-C18:0ACP)  (cytosol)
   Genes: WP_014499418.1

32. Enoyl-[acyl-carrier-protein] reductase (NADPH) (n-C18:0), EC 1.3.1.10
   H+ + Nicotinamide adenine dinucleotide phosphate - reduced + Trans-octadec-2-enoyl-[acyl-carrier protein] => Nicotinamide adenine dinucleotide phosphate + Octadecanoyl-ACP (n-C18:0ACP)  (cytosol)
   Genes: WP_014499418.1

33. Enoyl-[acyl-carrier-protein] reductase (NADPH) (n-C16:0), EC 1.3.1.10
   H+ + Nicotinamide adenine dinucleotide phosphate - reduced + Trans-Hexadec-2-enoyl-[acyl-carrier protein] => Nicotinamide adenine dinucleotide phosphate + Palmitoyl-ACP (n-C16:0ACP)  (cytosol)
   Genes: WP_014499418.1

34. Enoyl-[acyl-carrier-protein] reductase (NADPH) (n-C14:0), EC 2.3.1.86
   H+ + Nicotinamide adenine dinucleotide phosphate - reduced + Trans-Tetradec-2-enoyl-[acyl-carrier protein] => Myristoyl-ACP (n-C14:0ACP) + Nicotinamide adenine dinucleotide phosphate  (cytosol)
   Genes: WP_014499418.1

35. Enoyl-[acyl-carrier-protein] reductase (NADPH) (n-C12:0), EC 2.3.1.86
   H+ + Nicotinamide adenine dinucleotide phosphate - reduced + Trans-Dodec-2-enoyl-[acyl-carrier protein] => Dodecanoyl-ACP (n-C12:0ACP) + Nicotinamide adenine dinucleotide phosphate  (cytosol)
   Genes: WP_014499418.1

36. Enoyl-[acyl-carrier-protein] reductase (NADPH) (n-C10:0), EC 2.3.1.86
   H+ + Nicotinamide adenine dinucleotide phosphate - reduced + Trans-Dec-2-enoyl-[acyl-carrier protein] => Decanoyl-ACP (n-C10:0ACP) + Nicotinamide adenine dinucleotide phosphate  (cytosol)
   Genes: WP_014499418.1

37. Trans-2-decenoyl-ACP isomerase
   Trans-Dec-2-enoyl-[acyl-carrier protein] <=> Cis-dec-3-enoyl-[acyl-carrier protein] (n-C10:1)  (cytosol)

38. 3-oxoacyl-[acyl-carrier-protein] synthase (n-C12:1), EC 2.3.1.41
   Cis-dec-3-enoyl-[acyl-carrier protein] (n-C10:1) + H+ + Malonyl-[acyl-carrier protein] => 3-oxo-cis-dodec-5-enoyl-[acyl-carrier protein] + Acyl carrier protein + CO2  (cytosol)
   Genes: WP_014499255.1

39. 3-oxoacyl-[acyl-carrier-protein] reductase (n-C12:1), EC 1.1.1.100
   3-oxo-cis-dodec-5-enoyl-[acyl-carrier protein] + H+ + Nicotinamide adenine dinucleotide phosphate - reduced => (R)-3-hydroxy-cis-dodec-5-enoyl-[acyl-carrier protein] + Nicotinamide adenine dinucleotide phosphate  (cytosol)
   Genes: WP_014499498.1

40. 3-hydroxyacyl-[acyl-carrier-protein] dehydratase (n-C12:1), EC 4.2.1.61
   (R)-3-hydroxy-cis-dodec-5-enoyl-[acyl-carrier protein] => H2O + Trans-3-cis-5-dodecenoyl-[acyl-carrier protein]  (cytosol)
   Genes: WP_014499394.1

41. Enoyl-[acyl-carrier-protein] reductase (NADH) (n-C12:1), EC 1.3.1.9
   H+ + Nicotinamide adenine dinucleotide - reduced + Trans-3-cis-5-dodecenoyl-[acyl-carrier protein] => Cis-dodec-5-enoyl-[acyl-carrier protein] (n-C12:1) + Nicotinamide adenine dinucleotide  (cytosol)
   Genes: WP_014499418.1

42. 3-oxoacyl-[acyl-carrier-protein] synthase (n-C14:1), EC 2.3.1.41
   Cis-dodec-5-enoyl-[acyl-carrier protein] (n-C12:1) + H+ + Malonyl-[acyl-carrier protein] => 3-oxo-cis-myristol-7-eoyl-[acyl-carrier protein] + Acyl carrier protein + CO2  (cytosol)
   Genes: WP_014499255.1

43. 3-oxoacyl-[acyl-carrier-protein] reductase (n-C14:1), EC 1.1.1.100
   3-oxo-cis-myristol-7-eoyl-[acyl-carrier protein] + H+ + Nicotinamide adenine dinucleotide phosphate - reduced => (R)-3-hydroxy-cis-myristol-7-eoyl-[acyl-carrier protein] + Nicotinamide adenine dinucleotide phosphate  (cytosol)
   Genes: WP_014499498.1

44. 3-hydroxyacyl-[acyl-carrier-protein] dehydratase (n-C14:1), EC 4.2.1.61
   (R)-3-hydroxy-cis-myristol-7-eoyl-[acyl-carrier protein] => H2O + Trans-3-cis-7-myristoleoyl-[acyl-carrier protein]  (cytosol)
   Genes: WP_014499394.1

45. Enoyl-[acyl-carrier-protein] reductase (NADH) (n-C14:1), EC 1.3.1.9
   H+ + Nicotinamide adenine dinucleotide - reduced + Trans-3-cis-7-myristoleoyl-[acyl-carrier protein] => Nicotinamide adenine dinucleotide + Cis-tetradec-7-enoyl-[acyl-carrier protein] (n-C14:1)  (cytosol)
   Genes: WP_014499418.1

46. 3-oxoacyl-[acyl-carrier-protein] synthase (n-C16:1), EC 2.3.1.41
   H+ + Malonyl-[acyl-carrier protein] + Cis-tetradec-7-enoyl-[acyl-carrier protein] (n-C14:1) => 3-oxo-cis-palm-9-eoyl-[acyl-carrier protein] + Acyl carrier protein + CO2  (cytosol)
   Genes: WP_014499255.1

47. 3-oxoacyl-[acyl-carrier-protein] reductase (n-C16:1), EC 1.1.1.100
   3-oxo-cis-palm-9-eoyl-[acyl-carrier protein] + H+ + Nicotinamide adenine dinucleotide phosphate - reduced => (R)-3-hydroxy-cis-palm-9-eoyl-[acyl-carrier protein] + Nicotinamide adenine dinucleotide phosphate  (cytosol)
   Genes: WP_014499498.1

48. 3-hydroxyacyl-[acyl-carrier-protein] dehydratase (n-C16:1), EC 4.2.1.61
   (R)-3-hydroxy-cis-palm-9-eoyl-[acyl-carrier protein] => H2O + Trans-3-cis-9-palmitoleoyl-[acyl-carrier protein]  (cytosol)
   Genes: WP_014499394.1

49. Enoyl-[acyl-carrier-protein] reductase (NADH) (n-C16:1), EC 1.3.1.9
   H+ + Nicotinamide adenine dinucleotide - reduced + Trans-3-cis-9-palmitoleoyl-[acyl-carrier protein] => Cis-hexadec-9-enoyl-[acyl-carrier protein] (n-C16:1) + Nicotinamide adenine dinucleotide  (cytosol)
   Genes: WP_014499418.1

50. 3-oxoacyl-[acyl-carrier-protein] synthase (n-C18:1), EC 2.3.1.179
   H+ + Cis-hexadec-9-enoyl-[acyl-carrier protein] (n-C16:1) + Malonyl-[acyl-carrier protein] => 3-oxo-cis-vacc-11-enoyl-[acyl-carrier protein] + Acyl carrier protein + CO2  (cytosol)

51. 3-oxoacyl-[acyl-carrier-protein] reductase (n-C18:1), EC 1.1.1.100
   3-oxo-cis-vacc-11-enoyl-[acyl-carrier protein] + H+ + Nicotinamide adenine dinucleotide phosphate - reduced => (R)-3-hydroxy-cis-vacc-11-enoyl-[acyl-carrier protein] + Nicotinamide adenine dinucleotide phosphate  (cytosol)
   Genes: WP_014499498.1

52. 3-hydroxyacyl-[acyl-carrier-protein] dehydratase (n-C18:1), EC 4.2.1.61
   (R)-3-hydroxy-cis-vacc-11-enoyl-[acyl-carrier protein] => H2O + Trans-3-cis-11-vacceoyl-[acyl-carrier protein]  (cytosol)
   Genes: WP_014499394.1

53. Enoyl-[acyl-carrier-protein] reductase (NADH) (n-C18:1), EC 1.3.1.9
   H+ + Nicotinamide adenine dinucleotide - reduced + Trans-3-cis-11-vacceoyl-[acyl-carrier protein] => Nicotinamide adenine dinucleotide + Cis-octadec-11-enoyl-[acyl-carrier protein] (n-C18:1)  (cytosol)
   Genes: WP_014499418.1

54. Enoyl-[acyl-carrier-protein] reductase (NADPH) (n-C18:1), EC 1.3.1.10
   H+ + Nicotinamide adenine dinucleotide phosphate - reduced + Trans-3-cis-11-vacceoyl-[acyl-carrier protein] => Nicotinamide adenine dinucleotide phosphate + Cis-octadec-11-enoyl-[acyl-carrier protein] (n-C18:1)  (cytosol)
   Genes: WP_014499418.1

55. Enoyl-[acyl-carrier-protein] reductase (NADPH) (n-C16:1), EC 1.3.1.10
   H+ + Nicotinamide adenine dinucleotide phosphate - reduced + Trans-3-cis-9-palmitoleoyl-[acyl-carrier protein] => Cis-hexadec-9-enoyl-[acyl-carrier protein] (n-C16:1) + Nicotinamide adenine dinucleotide phosphate  (cytosol)
   Genes: WP_014499418.1

56. Enoyl-[acyl-carrier-protein] reductase (NADPH) (n-C14:1), EC 1.3.1.10
   H+ + Nicotinamide adenine dinucleotide phosphate - reduced + Trans-3-cis-7-myristoleoyl-[acyl-carrier protein] => Nicotinamide adenine dinucleotide phosphate + Cis-tetradec-7-enoyl-[acyl-carrier protein] (n-C14:1)  (cytosol)
   Genes: WP_014499418.1

57. Enoyl-[acyl-carrier-protein] reductase (NADPH) (n-C12:1), EC 1.3.1.10
   H+ + Nicotinamide adenine dinucleotide phosphate - reduced + Trans-3-cis-5-dodecenoyl-[acyl-carrier protein] => Cis-dodec-5-enoyl-[acyl-carrier protein] (n-C12:1) + Nicotinamide adenine dinucleotide phosphate  (cytosol)
   Genes: WP_014499418.1

58. Enoyl-[acyl-carrier-protein] reductase (NADPH) (n-C8:0), EC 2.3.1.86
   H+ + Nicotinamide adenine dinucleotide phosphate - reduced + Trans-Oct-2-enoyl-[acyl-carrier protein] => Nicotinamide adenine dinucleotide phosphate + Octanoyl-ACP (n-C8:0ACP)  (cytosol)
   Genes: WP_014499418.1

59. Enoyl-[acyl-carrier-protein] reductase (NADPH) (n-C6:0), EC 2.3.1.86
   H+ + Nicotinamide adenine dinucleotide phosphate - reduced + Trans-Hex-2-enoyl-[acyl-carrier protein] => Hexanoyl-ACP (n-C6:0ACP) + Nicotinamide adenine dinucleotide phosphate  (cytosol)
   Genes: WP_014499418.1

60. Enoyl-[acyl-carrier-protein] reductase (NADPH) (n-C4:0), EC 2.3.1.86
   But-2-enoyl-[acyl-carrier protein] + H+ + Nicotinamide adenine dinucleotide phosphate - reduced => Butyryl-ACP (n-C4:0ACP) + Nicotinamide adenine dinucleotide phosphate  (cytosol)
   Genes: WP_014499418.1

61. D-alanine-D-alanine ligase (reversible), EC 6.3.2.4
   2 D-Alanine + ATP <=> ADP + D-Alanyl-D-alanine + H+ + Phosphate  (cytosol)
   Genes: WP_014499372.1

62. UDP-N-acetylmuramoyl-L-alanyl-D-glutamyl-meso-2,6-diaminopimeloyl-D-alanyl-D-alanine synthetase, EC 6.3.2.10
   D-Alanyl-D-alanine + ATP + UDP-N-acetylmuramoyl-L-alanyl-D-gamma-glutamyl-meso-2,6-diaminopimelate => ADP + H+ + Phosphate + UDP-N-acetylmuramoyl-L-alanyl-D-glutamyl-meso-2,6-diaminopimeloyl-D-alanyl-D-alanine  (cytosol)

63. Phospho-N-acetylmuramoyl-pentapeptide-transferase (meso-2,6-diaminopimelate), EC 2.7.8.13
   Undecaprenyl phosphate + UDP-N-acetylmuramoyl-L-alanyl-D-glutamyl-meso-2,6-diaminopimeloyl-D-alanyl-D-alanine => Undecaprenyl-diphospho-N-acetylmuramoyl-L-alanyl-D-glutamyl-meso-2,6-diaminopimeloyl-D-alanyl-D-alanine + UMP  (cytosol)
   Genes: WP_014499377.1

64. UDP-N-acetylglucosamine-N-acetylmuramyl-(pentapeptide)pyrophosphoryl-undecaprenol N-acetylglucosamine transferase, EC 2.4.1.227
   UDP-N-acetyl-D-glucosamine + Undecaprenyl-diphospho-N-acetylmuramoyl-L-alanyl-D-glutamyl-meso-2,6-diaminopimeloyl-D-alanyl-D-alanine => H+ + Undecaprenyl-diphospho-N-acetylmuramoyl-(N-acetylglucosamine)-L-ala-D-glu-meso-2,6-diaminopimeloyl-D-ala-D-ala + UDP  (cytosol)
   Genes: WP_014499374.1

65. Fatty-acid-CoA ligase (tetradecenoate transport via vectoral Co-A coupling)
   ATP [cytosol] + Coenzyme A [cytosol] + H+ [periplasm] + Tetradecenoate (n-C14:1) [periplasm] => AMP [cytosol] + H+ [cytosol] + Diphosphate [cytosol] + Tetradecenoyl-CoA (n-C14:1CoA) [cytosol]

66. Fatty-acid-CoA thioesterase (tetradecenoate)
   H2O + Tetradecenoyl-CoA (n-C14:1CoA) => Coenzyme A + H+ + Tetradecenoate (n-C14:1)  (cytosol)

67. Fatty-acid-CoA ligase (hexadecanoate transport via vectoral Co-A coupling)
   ATP [cytosol] + Coenzyme A [cytosol] + H+ [periplasm] + Hexadecanoate (n-C16:0) [periplasm] => AMP [cytosol] + H+ [cytosol] + Palmitoyl-CoA (n-C16:0CoA) [cytosol] + Diphosphate [cytosol]

68. Fatty-acid-CoA thioesterase (hexadecanoate), EC 3.1.2.22
   H2O + Palmitoyl-CoA (n-C16:0CoA) => Coenzyme A + H+ + Hexadecanoate (n-C16:0)  (cytosol)
   Genes: WP_014499426.1

69. Fatty-acid-CoA ligase (hexadecenoate transport via vectoral Co-A coupling)
   ATP [cytosol] + Coenzyme A [cytosol] + H+ [periplasm] + Hexadecenoate (n-C16:1) [periplasm] => AMP [cytosol] + H+ [cytosol] + Hexadecenoyl-CoA (n-C16:1CoA) [cytosol] + Diphosphate [cytosol]

70. Fatty-acid-CoA thioesterase (hexadecenoate)
   H2O + Hexadecenoyl-CoA (n-C16:1CoA) => Coenzyme A + H+ + Hexadecenoate (n-C16:1)  (cytosol)
   Genes: WP_014499426.1

71. Glucosamine-1-phosphate N-acetyltransferase, EC 2.3.1.157
   Acetyl-CoA + D-Glucosamine 1-phosphate => N-Acetyl-D-glucosamine 1-phosphate + Coenzyme A + H+  (cytosol)
   Genes: WP_014499200.1

72. UDP-N-acetylglucosamine diphosphorylase, EC 2.7.7.23
   N-Acetyl-D-glucosamine 1-phosphate + H+ + UTP => Diphosphate + UDP-N-acetyl-D-glucosamine  (cytosol)
   Genes: WP_014499200.1

73. UDP-N-acetylglucosamine 1-carboxyvinyltransferase, EC 2.5.1.7
   Phosphoenolpyruvate + UDP-N-acetyl-D-glucosamine => Phosphate + UDP-N-acetyl-3-O-(1-carboxyvinyl)-D-glucosamine  (cytosol)

74. UDP-N-acetylenolpyruvoylglucosamine reductase, EC 1.3.1.98
   H+ + Nicotinamide adenine dinucleotide phosphate - reduced + UDP-N-acetyl-3-O-(1-carboxyvinyl)-D-glucosamine => Nicotinamide adenine dinucleotide phosphate + UDP-N-acetylmuramate  (cytosol)
   Genes: WP_014499214.1

75. UDP-N-acetylmuramoyl-L-alanine synthetase, EC 6.3.2.8
   L-Alanine + ATP + UDP-N-acetylmuramate => ADP + H+ + Phosphate + UDP-N-acetylmuramoyl-L-alanine  (cytosol)
   Genes: WP_014499373.1

76. UDP-N-acetylmuramoyl-L-alanyl-D-glutamate synthetase, EC 6.3.2.9
   ATP + D-Glutamate + UDP-N-acetylmuramoyl-L-alanine => ADP + H+ + Phosphate + UDP-N-acetylmuramoyl-L-alanyl-D-glutamate  (cytosol)
   Genes: WP_014499376.1

77. UDP-N-acetylmuramoyl-L-alanyl-D-glutamyl-meso-2,6-diaminopimelate synthetase, EC 6.3.2.13
   Meso-2,6-Diaminoheptanedioate + ATP + UDP-N-acetylmuramoyl-L-alanyl-D-glutamate => ADP + H+ + Phosphate + UDP-N-acetylmuramoyl-L-alanyl-D-gamma-glutamyl-meso-2,6-diaminopimelate  (cytosol)
   Genes: WP_014499378.1

78. Glutamine-fructose-6-phosphate transaminase, EC 2.6.1.16
   D-Fructose 6-phosphate + L-Glutamine => D-Glucosamine 6-phosphate + L-Glutamate  (cytosol)
   Genes: WP_014499199.1

79. Phosphoglucosamine mutase, EC 5.4.2.10
   D-Glucosamine 1-phosphate <=> D-Glucosamine 6-phosphate  (cytosol)
   Genes: WP_014499526.1

80. Glutamate racemase, EC 5.1.1.3
   D-Glutamate <=> L-Glutamate  (cytosol)
   Genes: WP_014499684.1

81. Myo-inositol 1-phosphatase, EC 3.1.3.25
   H2O + 1D-myo-Inositol 1-phosphate => Myo-Inositol + Phosphate  (cytosol)
   Genes: WP_014499437.1

82. Undecaprenyl-diphosphatase
   H2O + Undecaprenyl diphosphate => H+ + Phosphate + Undecaprenyl phosphate  (cytosol)
   Genes: WP_014499230.1

Genes: WP_014499394.1, WP_014499498.1, WP_014499255.1, WP_014499372.1, WP_014499418.1, WP_014499426.1, WP_014499200.1, WP_014499199.1, WP_014499684.1, WP_014499437.1, WP_014499377.1, WP_014499526.1, WP_014499378.1, WP_014499374.1, WP_014499376.1, WP_014499373.1, WP_014499214.1, WP_014499230.1